MapMan bin: Protein modification > phosphorylation > CMGC protein kinase superfamily > CDK protein kinase families > protein kinase (CDK9)
Species: Glycine max
Database: MapMan bin assignment (MapMan store resource 533)
Identifier: 18.4.3.1.8
Parent bin: Protein modification > phosphorylation > CMGC protein kinase superfamily > CDK protein kinase families

Genes assigned to this bin (36):
- glyma.16g001500
- LOC100775462 (probable serine/threonine-protein kinase At1g54610)
- LOC100776578 (probable serine/threonine-protein kinase At1g54610)
- LOC100776854 (probable serine/threonine-protein kinase At1g54610)
- LOC100779413 (probable serine/threonine-protein kinase At1g54610)
- LOC100781059 (protein IMPAIRED IN BABA-INDUCED STERILITY 1)
- LOC100781183 (probable serine/threonine-protein kinase At1g54610)
- LOC100781209 (probable serine/threonine-protein kinase At1g54610)
- LOC100782603 (probable serine/threonine-protein kinase At1g54610)
- LOC100784406 (protein IMPAIRED IN BABA-INDUCED STERILITY 1)
- LOC100786837 (probable serine/threonine-protein kinase At1g54610)
- LOC100787268 (protein IMPAIRED IN BABA-INDUCED STERILITY 1)
- LOC100789359 (probable serine/threonine-protein kinase At1g54610)
- LOC100790750 (probable serine/threonine-protein kinase At1g54610)
- LOC100790917 (protein IMPAIRED IN BABA-INDUCED STERILITY 1)
- LOC100791743 (probable serine/threonine-protein kinase At1g54610)
- LOC100791757 (probable serine/threonine-protein kinase At1g54610)
- LOC100792173 (probable serine/threonine-protein kinase At1g54610)
- LOC100793033 (probable serine/threonine-protein kinase At1g54610)
- LOC100795189 (probable serine/threonine-protein kinase At1g54610)
- LOC100796152 (protein IMPAIRED IN BABA-INDUCED STERILITY 1)
- LOC100796719 (protein IMPAIRED IN BABA-INDUCED STERILITY 1)
- LOC100798022 (probable serine/threonine-protein kinase At1g54610)
- LOC100802680 (probable serine/threonine-protein kinase At1g54610)
- LOC100803293 (probable serine/threonine-protein kinase At1g54610)
- LOC100803328 (protein IMPAIRED IN BABA-INDUCED STERILITY 1)
- LOC100805055 (probable serine/threonine-protein kinase At1g09600)
- LOC100807590 (probable serine/threonine-protein kinase At1g54610)
- LOC100807756 (probable serine/threonine-protein kinase At1g54610)
- LOC100814156 (probable serine/threonine-protein kinase At1g54610)
- LOC100814207 (probable serine/threonine-protein kinase At1g54610)
- LOC100814934 (probable serine/threonine-protein kinase At1g54610)
- LOC100816047 (protein IMPAIRED IN BABA-INDUCED STERILITY 1)
- LOC100817289 (probable serine/threonine-protein kinase At1g54610)
- LOC100817858 (probable serine/threonine-protein kinase At1g54610)
- LOC100819318 (probable serine/threonine-protein kinase At1g54610)
